DTTP biosynthesis in Streptomyces rubellomurinus

Class: Pyrimidine metabolism. Proteins placed by automatic annotation (unreviewed entries).

Member: thymidylate synthase (FAD) (EC 2.1.1.148). Genes: thyX (VM95_29480, A0A0F2T789)
  dUMP + (6R)-5,10-methylene-5,6,7,8-tetrahydrofolate + NADPH + H(+) = dTMP + (6S)-5,6,7,8-tetrahydrofolate + NADP(+) [RHEA:29043]
